UDP-alpha-D-glucuronate biosynthesis in Mytilus coruscus

Class: Nucleotide-sugar biosynthesis. Proteins placed by automatic annotation (unreviewed entries).

Sub-pathway: UDP-alpha-D-glucuronate from UDP-alpha-D-glucose
Step 1 of 1: UDP-glucose 6-dehydrogenase (EC 1.1.1.22). Genes: MCOR_1630 (A0A6J7ZZ90)
  UDP-alpha-D-glucose + 2 NAD(+) + H2O = UDP-alpha-D-glucuronate + 2 NADH + 3 H(+) [RHEA:23596]
